Murein Recycling in Marinagarivorans algicola Z1
Subsystem of EMBL GEMs Marinagarivorans algicola Z1, a genome-scale metabolic model of Marinagarivorans algicola Z1. It holds 26 reactions and 17 genes.
The model file names no subsystems; reactions are grouped by the subsystem or pathway that their identifiers have in BiGG, VMH, KEGG or MetaCyc, so a group may be only a fragment of its pathway.

1. Murein D,D-endopeptidase (murein4px4px4p) (periplasm) (MDDEP4pp)
   H2O + Three disacharide linked murein units (tetrapeptide crosslinked tetrapeptide (A2pm->D-ala) & tetrapeptide corsslinked tetrapeptide (A2pm->D-ala)) (middle of chain) => Three disacharide linked murein units (tetrapeptide crosslinked tetrapeptide (A2pm->D-ala), one uncrosslinked tetrapaptide) (middle of chain)  (periplasm)

2. Murein lytic transglycosylase (murein4px4p4p) (periplasm) (MLTGY4pp)
   Three disacharide linked murein units (tetrapeptide crosslinked tetrapeptide (A2pm->D-ala), one uncrosslinked tetrapaptide) (middle of chain) => N-Acetyl-D-glucosamine(anhydrous)N-Acetylmuramyl-tetrapeptide + Two disacharide linked murein units, tetrapeptide corsslinked tetrapeptide (A2pm->D-ala) (middle of chain)  (periplasm)
   Genes: WP_053979395.1 or WP_053981961.1 or WP_053982217.1 or WP_082353900.1 or WP_082353933.1 or WP_082354035.1

3. N-Acetyl-D-glucosamine(anhydrous)N-Acetylmuramyl-tetrapeptide amidase (periplasm) (AGM4PApp)
   N-Acetyl-D-glucosamine(anhydrous)N-Acetylmuramyl-tetrapeptide + H2O => L-alanine-D-glutamate-meso-2,6-diaminoheptanedioate-D-alanine + N-Acetyl-D-glucosamine(anhydrous)N-Acetylmuramic acid  (periplasm)
   Genes: WP_082354194.1

4. Tetrapeptide (LalaDgluMdapDala) transport via ABC system (periplasm) (4PEPTabcpp)
   ATP [cytosol] + H2O [cytosol] + L-alanine-D-glutamate-meso-2,6-diaminoheptanedioate-D-alanine [periplasm] => L-alanine-D-glutamate-meso-2,6-diaminoheptanedioate-D-alanine [cytosol] + ADP [cytosol] + H+ [cytosol] + Phosphate [cytosol]

5. UDP-N-acetylmuramate:L-alanyl-gamma-D-glutamyl-meso-diaminopimelate-D-alanine ligase (UM4PL)
   L-alanine-D-glutamate-meso-2,6-diaminoheptanedioate-D-alanine + ATP + UDP-N-acetylmuramate => ADP + H+ + Phosphate + UDP-N-acetylmuramoyl-L-alanyl-D-gamma-glutamyl-meso-2,6-diaminopimelate-D-alanine  (cytosol)
   Genes: WP_053980290.1

6. UDP-N-acetylmuramoyl-L-alanyl-D-gamma-glutamyl-meso-2,6-diaminopimelate-D-alanine L,D-carboxypeptidase (UM4PCP)
   H2O + UDP-N-acetylmuramoyl-L-alanyl-D-gamma-glutamyl-meso-2,6-diaminopimelate-D-alanine => D-Alanine + UDP-N-acetylmuramoyl-L-alanyl-D-gamma-glutamyl-meso-2,6-diaminopimelate  (cytosol)

7. GlcNAc-anhMurNAc transport in via proton symport (periplasm) (AGMt2pp)
   N-Acetyl-D-glucosamine(anhydrous)N-Acetylmuramic acid [periplasm] + H+ [periplasm] => N-Acetyl-D-glucosamine(anhydrous)N-Acetylmuramic acid [cytosol] + H+ [cytosol]
   Genes: WP_082353887.1

8. N-Acetyl-D-glucosamine(anhydrous)N-Acetylmuramyl beta -1,4-N-acetylglucosaminidase (AGMH)
   N-Acetyl-D-glucosamine(anhydrous)N-Acetylmuramic acid + H2O => N-Acetyl-D-glucosamine + 1,6-anhydrous-N-Acetylmuramate  (cytosol)
   Genes: WP_053979905.1 or WP_053980967.1

9. N-acetylglucosamine kinase (ACGAMK), EC 2.7.1.59
   N-Acetyl-D-glucosamine + ATP => N-Acetyl-D-glucosamine 6-phosphate + ADP + H+  (cytosol)

10. 1,6-anhydrous-N-Acetylmuramate kinase (ANHMK)
   1,6-anhydrous-N-Acetylmuramate + ATP + H2O => N-acetylmuramate 6-phosphate + ADP + H+  (cytosol)
   Genes: WP_053981763.1

11. GlcNAc-anhMurNAc tetrapeptide transport in via proton symport (periplasm) (AGM4Pt2pp)
   N-Acetyl-D-glucosamine(anhydrous)N-Acetylmuramyl-tetrapeptide [periplasm] + H+ [periplasm] => N-Acetyl-D-glucosamine(anhydrous)N-Acetylmuramyl-tetrapeptide [cytosol] + H+ [cytosol]
   Genes: WP_082353887.1

12. N-Acetyl-D-glucosamine(anhydrous)N-Acetylmuramyl-tetrapeptide amidase (AGM4PA)
   N-Acetyl-D-glucosamine(anhydrous)N-Acetylmuramyl-tetrapeptide + H2O => L-alanine-D-glutamate-meso-2,6-diaminoheptanedioate-D-alanine + N-Acetyl-D-glucosamine(anhydrous)N-Acetylmuramic acid  (cytosol)
   Genes: WP_082354118.1

13. N-Acetyl-D-glucosamine(anhydrous)N-Acetylmuramyl-tetrapeptide beta -1,4-N-acetylglucosaminidase (AGM4PH)
   N-Acetyl-D-glucosamine(anhydrous)N-Acetylmuramyl-tetrapeptide + H2O => N-Acetyl-D-glucosamine + 1,6-anhydrous-N-Acetylmuramyl-tetrapeptide  (cytosol)
   Genes: WP_053979905.1 or WP_053980967.1

14. Anhydrous-N-Acetylmuramyl-tetrapeptide amidase (AM4PA)
   1,6-anhydrous-N-Acetylmuramyl-tetrapeptide + H2O => L-alanine-D-glutamate-meso-2,6-diaminoheptanedioate-D-alanine + 1,6-anhydrous-N-Acetylmuramate  (cytosol)
   Genes: WP_082354118.1

15. Murein D,D-endopeptidase (murein4px4p) (periplasm) (MDDEP1pp)
   H2O + Two disacharide linked murein units, tetrapeptide corsslinked tetrapeptide (A2pm->D-ala) (middle of chain) => Two linked disacharide tetrapeptide murein units (uncrosslinked, middle of chain)  (periplasm)

16. Murein lytic transglycosylase (murein4p4p) (periplasm) (MLTGY1pp)
   Two linked disacharide tetrapeptide murein units (uncrosslinked, middle of chain) => 2 N-Acetyl-D-glucosamine(anhydrous)N-Acetylmuramyl-tetrapeptide  (periplasm)
   Genes: WP_053979395.1 or WP_053981961.1 or WP_053982217.1 or WP_082353900.1 or WP_082353933.1 or WP_082354035.1

17. Murein L,D-endopeptidase (murein5px3p) (periplasm) (MLDEP2pp)
   H2O + Two disacharide linked murein units, pentapeptide corsslinked tripeptide (A2pm->A2pm) (middle of chain) => Two linked disacharide pentapeptide and tripeptide murein units (uncrosslinked, middle of chain)  (periplasm)
   Genes: WP_053979310.1 or WP_053979437.1 or WP_053980228.1 or WP_053980679.1

18. Murein lytic transglycosylase (murein4p3p) (periplasm) (MLTGY2pp)
   Two linked disacharide tetrapeptide and tripeptide murein units (uncrosslinked, middle of chain) => N-Acetyl-D-glucosamine(anhydrous)N-Acetylmuramyl-tripeptide + N-Acetyl-D-glucosamine(anhydrous)N-Acetylmuramyl-tetrapeptide  (periplasm)
   Genes: WP_053979395.1 or WP_053981961.1 or WP_053982217.1 or WP_082353900.1 or WP_082353933.1 or WP_082354035.1

19. N-Acetyl-D-glucosamine(anhydrous)N-Acetylmuramyl-tripeptide amidase (periplasm) (AGM3PApp)
   N-Acetyl-D-glucosamine(anhydrous)N-Acetylmuramyl-tripeptide + H2O => L-alanine-D-glutamate-meso-2,6-diaminoheptanedioate + N-Acetyl-D-glucosamine(anhydrous)N-Acetylmuramic acid  (periplasm)
   Genes: WP_082354194.1

20. Tripeptide (LalaDgluMdap) transport via ABC system (periplasm) (3PEPTabcpp)
   ATP [cytosol] + H2O [cytosol] + L-alanine-D-glutamate-meso-2,6-diaminoheptanedioate [periplasm] => L-alanine-D-glutamate-meso-2,6-diaminoheptanedioate [cytosol] + ADP [cytosol] + H+ [cytosol] + Phosphate [cytosol]

21. UDP-N-acetylmuramate:L-alanyl-gamma-D-glutamyl-meso-diaminopimelate ligase (UM3PL)
   L-alanine-D-glutamate-meso-2,6-diaminoheptanedioate + ATP + UDP-N-acetylmuramate => ADP + H+ + Phosphate + UDP-N-acetylmuramoyl-L-alanyl-D-gamma-glutamyl-meso-2,6-diaminopimelate  (cytosol)
   Genes: WP_053980290.1

22. GlcNAc-anhMurNAc tripeptide transport in via proton symport (periplasm) (AGM3Pt2pp)
   N-Acetyl-D-glucosamine(anhydrous)N-Acetylmuramyl-tripeptide [periplasm] + H+ [periplasm] => N-Acetyl-D-glucosamine(anhydrous)N-Acetylmuramyl-tripeptide [cytosol] + H+ [cytosol]
   Genes: WP_082353887.1

23. N-Acetyl-D-glucosamine(anhydrous)N-Acetylmuramyl-tripeptide amidase (AGM3PA)
   N-Acetyl-D-glucosamine(anhydrous)N-Acetylmuramyl-tripeptide + H2O => L-alanine-D-glutamate-meso-2,6-diaminoheptanedioate + N-Acetyl-D-glucosamine(anhydrous)N-Acetylmuramic acid  (cytosol)
   Genes: WP_082354118.1

24. N-Acetyl-D-glucosamine(anhydrous)N-Acetylmuramyl-tripeptide beta -1,4-N-acetylglucosaminidase (AGM3PH)
   N-Acetyl-D-glucosamine(anhydrous)N-Acetylmuramyl-tripeptide + H2O => N-Acetyl-D-glucosamine + 1,6-anhydrous-N-Acetylmuramyl-tripeptide  (cytosol)
   Genes: WP_053979905.1 or WP_053980967.1

25. Anhydrous-N-Acetylmuramyl-tripeptide amidase (AM3PA)
   1,6-anhydrous-N-Acetylmuramyl-tripeptide + H2O => L-alanine-D-glutamate-meso-2,6-diaminoheptanedioate + 1,6-anhydrous-N-Acetylmuramate  (cytosol)
   Genes: WP_082354118.1

26. Murein lytic transglycosylase (murein3p3p) (periplasm) (MLTGY3pp)
   Two linked disacharide tripeptide murein units (uncrosslinked, middle of chain) => 2 N-Acetyl-D-glucosamine(anhydrous)N-Acetylmuramyl-tripeptide  (periplasm)
   Genes: WP_053979395.1 or WP_053981961.1 or WP_053982217.1 or WP_082353900.1 or WP_082353933.1 or WP_082354035.1